A KEGG organism pathway
Organism: Prevotella communis (Prokaryotes > Bacteria > Bacteroidota > Prevotella)
The steps and any description are KEGG's general ones. This genome's genes are matched to them by orthology.

[Interactions and regulation (reference wiring, genes placed by orthology)]
  Lipopolysaccharide is linked to the complex of L6468_08530 [wzt] + L6468_08525 [wzm] (relation type not given).
  Molybdate is linked to L6468_05670 [modF] (relation type not given).
  Lipoprotein is linked to the complex of L6468_02805 [lolD] + L6468_06275 [lolC_E_F]/L6468_14365 [lolC_E_F] (relation type not given).
  Lipopolysaccharide is linked to the complex of lptB + L6468_07705 [lptG] + L6468_13400 [lptF] (relation type not given).
  Phospholipid is linked to the complex of L6468_02705 [mlaF] + L6468_02710 [mlaE] + L6468_11870 [mlaD] (relation type not given).

[Genes]
  L6468_05670: ATP-binding cassette domain-containing protein [K05776]
  L6468_11870: MlaD family protein [K02067]
  L6468_02710: ABC transporter permease [K02066]
  L6468_02705: ABC transporter ATP-binding protein [K02065]
  L6468_08525: ABC transporter permease [K09690]
  L6468_08530: ABC transporter ATP-binding protein [K09691; EC 7.5.2.14]
  L6468_06275: ABC transporter permease [K09808]
  L6468_14365: FtsX-like permease family protein [K09808]
  L6468_02805: ABC transporter ATP-binding protein [K09810; EC 7.6.2.-]
  L6468_13400: LptF/LptG family permease [K07091]
  L6468_07705: LptF/LptG family permease [K11720]
  lptB (L6468_02715): LPS export ABC transporter ATP-binding protein [K06861; EC 7.5.2.5]
  L6468_11720: permease-like cell division protein FtsX [K09811]
  L6468_07500: ATP-binding cassette domain-containing protein [K09812]
  L6468_13660: ABC transporter ATP-binding protein/permease [K11085; EC 7.5.2.6]

Name of this pathway: ABC transporters - Prevotella communis
KEGG pathway pcou02010
Class: Environmental Information Processing > Membrane transport
